# Tyrosine metabolism - Vreelandella venusta MA-ZP17-13
KEGG pathway hvn00350
Organism: Vreelandella venusta MA-ZP17-13 (Prokaryotes > Bacteria > other Gammaproteobacteria > Vreelandella)
The steps and any description are KEGG's general ones. This genome's genes are matched to them by orthology.
Class: Metabolism > Amino acid metabolism

[Tyrosine degradation, tyrosine => homogentisate (module M00044, partly present)]
1) L-Tyrosine <=> 3-(4-Hydroxyphenyl)pyruvate. L-Tyrosine + 2-Oxoglutarate <=> 3-(4-Hydroxyphenyl)pyruvate + L-Glutamate (R00734, EC 2.6.1.1, 2.6.1.9). Catalysed by aspartate aminotransferase: EI420_08455; histidinol-phosphate aminotransferase: EI420_03260, EI420_17045.
2) 3-(4-Hydroxyphenyl)pyruvate => Homogentisate. 3-(4-Hydroxyphenyl)pyruvate + Oxygen <=> Homogentisate + CO2 (R02521, EC 1.13.11.27). Catalysed by 4-hydroxyphenylpyruvate dioxygenase: hppD (EI420_18755).
3) Homogentisate => 4-Maleylacetoacetate. Homogentisate + Oxygen <=> 4-Maleylacetoacetate (R02519, EC 1.13.11.5). Catalysed by homogentisate 1,2-dioxygenase: EI420_18695.
4) 4-Maleylacetoacetate <=> 4-Fumarylacetoacetate (R03181, EC 5.2.1.2). Catalysed by maleylacetoacetate isomerase: maiA (EI420_18705).
5) 4-Fumarylacetoacetate => Acetoacetate + Fumarate. Acetoacetate + Fumarate <=> 4-Fumarylacetoacetate + H2O (R01364, EC 3.7.1.2). Catalysed by fumarylacetoacetate (FAA) hydrolase: EI420_18700.

[Further reactions]
- 5-Carboxymethyl-2-hydroxymuconate <=> 5-Carboxy-2-oxohept-3-enedioate (R04379, EC 5.3.3.10). Catalysed by 5-carboxymethyl-2-hydroxymuconate isomerase: EI420_08305.
- 3,4-Dihydroxyphenylacetaldehyde => 3,4-Dihydroxyphenylacetate. 3,4-Dihydroxyphenylacetaldehyde + NAD+ + H2O <=> 3,4-Dihydroxyphenylacetate + NADH + H+ (R03300, EC 1.2.1.39). Catalysed by phenylacetaldehyde dehydrogenase: EI420_18550.
- Tyramine => 4-Hydroxyphenylacetaldehyde. Tyramine + H2O + Oxygen <=> 4-Hydroxyphenylacetaldehyde + Ammonia + Hydrogen peroxide (R02382, EC 1.4.3.4). Catalysed by monoamine oxidase: EI420_04030.
- 4-Hydroxyphenylacetaldehyde <=> 4-Hydroxyphenylacetate. 4-Hydroxyphenylacetaldehyde + NAD+ + H2O <=> 4-Hydroxyphenylacetate + NADH + H+ (R02695, EC 1.2.1.39). Catalysed by phenylacetaldehyde dehydrogenase: EI420_18550.
- Succinate semialdehyde => Succinate. Succinate semialdehyde + NAD+ + H2O <=> Succinate + NADH + H+ (R00713, EC 1.2.1.16). Catalysed by succinate-semialdehyde dehydrogenase / glutarate-semialdehyde dehydrogenase: EI420_10305, EI420_12745, EI420_15090, EI420_17740.
- Succinate semialdehyde => Succinate. Succinate semialdehyde + NADP+ + H2O <=> Succinate + NADPH + H+ (R00714, EC 1.2.1.16, 1.2.1.79). Catalysed by succinate-semialdehyde dehydrogenase / glutarate-semialdehyde dehydrogenase: EI420_10305, EI420_12745, EI420_15090, EI420_17740.
- Dopamine => 3,4-Dihydroxyphenylacetaldehyde. Dopamine + H2O + Oxygen <=> 3,4-Dihydroxyphenylacetaldehyde + Ammonia + Hydrogen peroxide (R04300, EC 1.4.3.4). Catalysed by monoamine oxidase: EI420_04030.
- 3-Methoxytyramine => 3-Methoxy-4-hydroxyphenylacetaldehyde. 3-Methoxytyramine + H2O + Oxygen <=> 3-Methoxy-4-hydroxyphenylacetaldehyde + Hydrogen peroxide + Ammonia (R04890, EC 1.4.3.4). Catalysed by monoamine oxidase: EI420_04030.
- L-Noradrenaline => 3,4-Dihydroxymandelaldehyde. L-Noradrenaline + H2O + Oxygen <=> 3,4-Dihydroxymandelaldehyde + Ammonia + Hydrogen peroxide (R02532, EC 1.4.3.4). Catalysed by monoamine oxidase: EI420_04030.
- L-Normetanephrine => 3-Methoxy-4-hydroxyphenylglycolaldehyde. L-Normetanephrine + H2O + Oxygen <=> 3-Methoxy-4-hydroxyphenylglycolaldehyde + Ammonia + Hydrogen peroxide (R04893, EC 1.4.3.4). Catalysed by monoamine oxidase: EI420_04030.
- L-Adrenaline => 3,4-Dihydroxymandelaldehyde. L-Adrenaline + H2O + Oxygen <=> 3,4-Dihydroxymandelaldehyde + Methylamine + Hydrogen peroxide (R02919, EC 1.4.3.4). Catalysed by monoamine oxidase: EI420_04030.
- L-Metanephrine => 3-Methoxy-4-hydroxyphenylglycolaldehyde. L-Metanephrine + H2O + Oxygen <=> 3-Methoxy-4-hydroxyphenylglycolaldehyde + Hydrogen peroxide + Methylamine (R04894, EC 1.4.3.4). Catalysed by monoamine oxidase: EI420_04030.
- 3,4-Dihydroxyphenylethyleneglycol <=> 3,4-Dihydroxymandelaldehyde. 3,4-Dihydroxyphenylethyleneglycol + NAD+ <=> 3,4-Dihydroxymandelaldehyde + NADH + H+ (R04880, EC 1.1.1.1). Catalysed by alcohol dehydrogenase: EI420_20070; S-(hydroxymethyl)glutathione dehydrogenase / alcohol dehydrogenase: EI420_03080, EI420_15500; alcohol dehydrogenase, propanol-preferring: adhP (EI420_16000), EI420_20070.
